Target: Clcn4
Organism: Mus musculus (translated from human by orthology)
Evidence: text mining, prediction, high-throughput screens or automatic expansion of pathway diagrams; not curated as such by hand
Identifier: Q61418
Protein name: H(+)/Cl(-) exchange transporter 4

Text-mined or predicted regulation:
- Transcription factors without a cited paper, each regulates transcription of Clcn4: Cebpa, Ctcf, Esr1, Foxa1, Gata2, Gata3, Hnf4a, Mitf, Tfap2c [PAZAR, DoRothEA confidence D]; Creb3, Setdb1, Usf1 [ReMap, DoRothEA confidence D]